# Cell wall organisation > hemicellulose > arabinogalactan > modification > beta-1,3-galactosidase (GH43)

Organism: Musa acuminata
Source: MapMan bin assignment (PLAZA 5.0)

Genes assigned to this bin (1):
- Ma01_g15910

Identifier: 21.2.5.2.1
Parent bin: Cell wall organisation > hemicellulose > arabinogalactan > modification
